Hexose metabolism in Virgisporangium aurantiacum

Class: Carbohydrate metabolism. Proteins placed by automatic annotation (unreviewed entries).

Member: aldose 1-epimerase (EC 5.1.3.3). Genes: Vau01_018020 (A0A8J3YYX0), Vau01_032000 (A0A8J3Z120)
  alpha-D-glucose = beta-D-glucose [RHEA:10264]
